A KEGG organism pathway
Organism: Stanieria sp. NIES-3757 (Prokaryotes > Bacteria > Cyanobacteriota > Stanieria)
Genes are placed on KEGG's reference pathway by orthology. The organism may not use every step.

[Reactions]
  L-Leucine <=> 4-Methyl-2-oxopentanoate. L-Leucine + 2-Oxoglutarate <=> 4-Methyl-2-oxopentanoate + L-Glutamate (R01090, EC 2.6.1.42). Catalysed by branched-chain amino acid aminotransferase: ilvE (STA3757_38080).
  Enzyme N6-(dihydrolipoyl)lysine => Enzyme N6-(lipoyl)lysine. Enzyme N6-(dihydrolipoyl)lysine + NAD+ <=> Enzyme N6-(lipoyl)lysine + NADH + H+ (R07618, EC 1.8.1.4). Catalysed by dihydrolipoyl dehydrogenase: STA3757_23280.
  Acetyl-CoA <=> Acetoacetyl-CoA. 2 Acetyl-CoA <=> CoA + Acetoacetyl-CoA (R00238, EC 2.3.1.9). Catalysed by acetyl-CoA C-acetyltransferase: STA3757_35900.
  (S)-3-Hydroxyisobutyrate <=> (S)-Methylmalonate semialdehyde. (S)-3-Hydroxyisobutyrate + NAD+ <=> (S)-Methylmalonate semialdehyde + NADH + H+ (R05066, EC 1.1.1.31). Catalysed by 3-hydroxyisobutyrate dehydrogenase: STA3757_30040.
  L-Valine <=> 3-Methyl-2-oxobutanoic acid. L-Valine + 2-Oxoglutarate <=> 3-Methyl-2-oxobutanoic acid + L-Glutamate (R01214, EC 2.6.1.42). Catalysed by branched-chain amino acid aminotransferase: ilvE.
  L-Isoleucine <=> (S)-3-Methyl-2-oxopentanoic acid. L-Isoleucine + 2-Oxoglutarate <=> (S)-3-Methyl-2-oxopentanoic acid + L-Glutamate (R02199, EC 2.6.1.42). Catalysed by branched-chain amino acid aminotransferase: ilvE.

[Other genes on the map]
  STA3757_00700: 6-phosphogluconate dehydrogenase NAD-binding protein

The pathway described above: Valine, leucine and isoleucine degradation - Stanieria sp. NIES-3757
KEGG pathway stan00280
Class: Metabolism > Amino acid metabolism
